Organism: Arabidopsis thaliana
Source: MapMan bin assignment (PLAZA 5.0)

Subgroup 1 (1):
- TAG1 (membrane bound O-acyl transferase (MBOAT) family protein)

Subgroup 2 (1):
DGAT2

Cytosolic (1):
- DGAT3 (diacylglycerol acyltransferase)

MapMan bin: Lipid metabolism > glycerolipid biosynthesis > triacylglycerol > acyl-CoA:diacylglycerol acyltransferase activities
Identifier: 5.2.3.1
Parent bin: Lipid metabolism > glycerolipid biosynthesis > triacylglycerol
Child terms with annotated genes: Lipid metabolism > glycerolipid biosynthesis > triacylglycerol > acyl-CoA:diacylglycerol acyltransferase activities > acyl-CoA:diacylglycerol acyltransferase (DGAT1) (1); Lipid metabolism > glycerolipid biosynthesis > triacylglycerol > acyl-CoA:diacylglycerol acyltransferase activities > acyl-CoA:diacylglycerol acyltransferase (DGAT2) (1); Lipid metabolism > glycerolipid biosynthesis > triacylglycerol > acyl-CoA:diacylglycerol acyltransferase activities > cytosolic acyl-CoA:diacylglycerol acyltransferase (DGAT3) (1)
